Organism: Rhodococcus spongiicola. Proteins placed by automatic annotation (unreviewed entries).

Other members. Genes: EF834_02375 (A0A438B706)

Pathway: protein glycosylation (protein modification) in Rhodococcus spongiicola.
